Organism: Triticum aestivum
Source: MapMan bin assignment (PLAZA 5.0)

Synthetase (3):
LOC123038853, LOC123114044, LOC123180606

Bifunctional synthetase and hydrolase (6):
- LOC123044233 (probable GTP diphosphokinase RSH3, chloroplastic)
- LOC123052113 (probable GTP diphosphokinase RSH2, chloroplastic)
- LOC123103733 (probable GTP diphosphokinase RSH3, chloroplastic)
- LOC123111953 (probable GTP diphosphokinase RSH3, chloroplastic)
- LOC123121515 (probable GTP diphosphokinase RSH3, chloroplastic)
- LOC123187970 (probable GTP diphosphokinase RSH3, chloroplastic)

Hydrolase (3):
LOC123085857, LOC123092187, LOC123097519

MapMan bin: Multi-process regulation > ppGpp (hyperphosphorylated guanylate) signalling
Identifier: 27.13
Parent bin: Multi-process regulation
Child terms with annotated genes: Multi-process regulation > ppGpp (hyperphosphorylated guanylate) signalling > ppGpp synthetase (CRSH) (3); Multi-process regulation > ppGpp (hyperphosphorylated guanylate) signalling > bifunctional ppGpp synthetase and hydrolase (RSH) (6); Multi-process regulation > ppGpp (hyperphosphorylated guanylate) signalling > ppGpp hydrolase (RSH1) (3)
